Organism: Hufsiella arboris. Proteins placed by automatic annotation (unreviewed entries).

Sub-pathway: lipid IV(A) from (3R)-3-hydroxytetradecanoyl-[acyl-carrier-protein] and UDP-N-acetyl-alpha-D-glucosamine
Step 2 of 6: UDP-3-O-acyl-N-acetylglucosamine deacetylase (EC 3.5.1.108). Genes: lpxC (GS399_02050, A0A7K1Y573)
  a UDP-3-O-[(3R)-3-hydroxyacyl]-N-acetyl-alpha-D-glucosamine + H2O = a UDP-3-O-[(3R)-3-hydroxyacyl]-alpha-D-glucosamine + acetate [RHEA:67816]
Step 6 of 6: tetraacyldisaccharide 4'-kinase (EC 2.7.1.130). Genes: lpxK (GS399_17255, A0A7K1YDP7)
  a lipid A disaccharide + ATP = a lipid IVA + ADP + H(+) [RHEA:67840]

Pathway: lipid IV(A) biosynthesis (glycolipid biosynthesis) in Hufsiella arboris.
